Thiamine diphosphate biosynthesis in Paracoccus limosus

Class: Cofactor biosynthesis. Proteins placed by automatic annotation (unreviewed entries).

Member: phosphomethylpyrimidine synthase (EC 4.1.99.17). Genes: thiC (GL279_16970, A0A844H9G9)
  5-amino-1-(5-phospho-beta-D-ribosyl)imidazole + S-adenosyl-L-methionine = 4-amino-2-methyl-5-(phosphooxymethyl)pyrimidine + CO + 5'-deoxyadenosine + formate + L-methionine + 3 H(+) [RHEA:24840]
Member: thiazole synthase (EC 2.8.1.10). Genes: thiG (GL279_12685, A0A844HA87)
  [ThiS sulfur-carrier protein]-C-terminal-Gly-aminoethanethioate + 2-iminoacetate + 1-deoxy-D-xylulose 5-phosphate = [ThiS sulfur-carrier protein]-C-terminal Gly-Gly + 2-[(2R,5Z)-2-carboxy-4-methylthiazol-5(2H)-ylidene]ethyl phosphate + 2 H2O + H(+) [RHEA:26297]
Member: aminopyrimidine aminohydrolase (EC 3.5.99.2). Genes: GL279_05480 (A0A844GZI9), tenA (GL279_12665, A0A844H737)
  4-amino-5-aminomethyl-2-methylpyrimidine + H2O = 4-amino-5-hydroxymethyl-2-methylpyrimidine + NH4(+) [RHEA:31799]
  thiamine + H2O = 5-(2-hydroxyethyl)-4-methylthiazole + 4-amino-5-hydroxymethyl-2-methylpyrimidine + H(+) [RHEA:17509]
Other members. Genes: thiD (GL279_12700, A0A844H838)
